Pathway: Oxidative phosphorylation - Pseudoclavibacter triregionum
KEGG pathway psev00190
Organism: Pseudoclavibacter triregionum (Prokaryotes > Bacteria > Actinomycetota > Pseudoclavibacter)
Projected from a reference pathway through KEGG orthologs, so not all of it need apply to this organism.
Class: Metabolism > Energy metabolism

[Reactions]
  Succinate + Quinone => Fumarate + Hydroquinone. Quinone + Succinate <=> Hydroquinone + Fumarate (R02164, EC 1.3.5.1). Catalysed by succinate dehydrogenase flavoprotein subunit: sdhA (USB125703_00998); succinate dehydrogenase iron-sulfur subunit: sdhB (USB125703_00997); succinate dehydrogenase cytochrome b subunit: sdhC (USB125703_01000); succinate dehydrogenase membrane anchor subunit: USB125703_00999.

[Other genes on the map]
  USB125703_01314: NADH dehydrogenase-like protein [K03885; EC 1.6.5.9]
  qcrA_2 (USB125703_01981): Cytochrome bc1 complex Rieske iron-sulfur subunit [K03890; EC 7.1.1.8]
  qcrB (USB125703_01982): Cytochrome bc1 complex cytochrome b subunit [K03891; EC 7.1.1.8]
  qcrC (USB125703_01980): Cytochrome bc1 complex cytochrome c subunit [K03889; EC 7.1.1.8]
  ctaB (USB125703_01861): Protoheme IX farnesyltransferase [K02257; EC 2.5.1.141]
  ctaF (USB125703_01986): Cytochrome c oxidase polypeptide 4 [K27109; EC 7.1.1.9]
  ctaE (USB125703_01979): Cytochrome c oxidase subunit 3 [K02276; EC 7.1.1.9]
  ctaD (USB125703_01987): putative cytochrome c oxidase subunit 1 [K02274; EC 7.1.1.9]
  ctaC (USB125703_01988): Cytochrome c oxidase subunit 2 [K02275; EC 7.1.1.9]
  ctaA (USB125703_01864): Heme A synthase [K02259; EC 1.17.99.9]
  cydA (USB125703_00031): Cytochrome bd ubiquinol oxidase subunit 1 [K00425; EC 7.1.1.7]
  cydB (USB125703_00030): Cytochrome bd-I ubiquinol oxidase subunit 2 [K00426; EC 7.1.1.7]
  atpA (USB125703_01581): ATP synthase subunit alpha [K02111; EC 7.1.2.2, 7.2.2.1]
  atpD (USB125703_01583): ATP synthase subunit beta [K02112; EC 7.1.2.2, 7.2.2.1]
  atpG (USB125703_01582): ATP synthase gamma chain [K02115]
  atpH (USB125703_01580): ATP synthase subunit delta [K02113]
  atpC (USB125703_01584): ATP synthase epsilon chain [K02114]
  atpB (USB125703_01577): ATP synthase subunit a [K02108]
  atpF (USB125703_01579): ATP synthase subunit b [K02109]
  atpE (USB125703_01578): ATP synthase subunit c [K02110]
  ppa (USB125703_00543): Inorganic pyrophosphatase [K01507; EC 3.6.1.1]
  ppk (USB125703_00321): Polyphosphate kinase [K00937; EC 2.7.4.1]
  ppk2 (USB125703_01620): Polyphosphate:ADP/GDP phosphotransferase [K22468; EC 2.7.4.34]

[Modules complete in this genome]
  Succinate dehydrogenase, prokaryotes (M00149)
  Cytochrome bc1 complex respiratory unit (M00151)
  Cytochrome c oxidase, prokaryotes (M00155)
  F-type ATPase, prokaryotes and chloroplasts (M00157)
